Glyoxylate cycle in Tenacibaculum caenipelagi

Class: Carbohydrate metabolism. Proteins placed by automatic annotation (unreviewed entries).

Sub-pathway: (S)-malate from isocitrate
Step 2 of 2: malate synthase (EC 2.3.3.9). Genes: DFQ07_1458 (A0A4R6TD49)
  glyoxylate + acetyl-CoA + H2O = (S)-malate + CoA + H(+) [RHEA:18181]
